Glyoxylate cycle in Pseudosulfitobacter pseudonitzschiae

Class: Carbohydrate metabolism. Proteins placed by automatic annotation (unreviewed entries).

Sub-pathway: (S)-malate from isocitrate
Step 2 of 2: malate synthase (EC 2.3.3.9). Genes: glcB (SUH3_03325, A0A073J8N1), glcB (SULPSESMR1_01909, A0A221K1K8)
  glyoxylate + acetyl-CoA + H2O = (S)-malate + CoA + H(+) [RHEA:18181]
